L-threonine degradation via oxydo-reductase pathway in Parapedobacter indicus

Class: Amino-acid degradation. Proteins placed by automatic annotation (unreviewed entries).

Sub-pathway: glycine from L-threonine
Step 2 of 2: glycine C-acetyltransferase (EC 2.3.1.29). Genes: kbl (SAMN05444682_10527, A0A1I3JY31)
  glycine + acetyl-CoA = (2S)-2-amino-3-oxobutanoate + CoA [RHEA:20736]
